Organism: Panicum hallii
Source: MapMan bin assignment (PLAZA 5.0)

Genes assigned to this bin (1):
- Pahal.9G069300

MapMan bin: Cellular respiration > oxidative phosphorylation > NADH dehydrogenase complex > module Q (electron output) > component NQO9/TYKY
Identifier: 2.4.1.2.4
Parent bin: Cellular respiration > oxidative phosphorylation > NADH dehydrogenase complex > module Q (electron output)
